Signaling by GPCR

Organism: Sus scrofa
Source: Reactome R-SSC-372790

Inferred computationally, by protein orthology, from the curated human pathway; names of forms and residue numbers follow that pathway's proteins.

PMID: 10202136, 16902930, 18043707

Parent pathway: Signaling Pathways
Sub-pathways:
- GPCR downstream signalling
- GPCR ligand binding

Members (sub-pathways included) (552): 10694, 10RIBBFT, 2182, 2213, 9208, A0A287B165, A0A287BA96, A0A5G2RH67, A0A5K1UB41, ABHD12, ABHD6, ABR, ACID, ACKR1, ACKR2, ACKR3, ACKR4, ADCY1, ADCY3, ADCY4, ADCY5, ADCY6, ADCY7, ADCY8, ADCY9, ADCYAP1, ADCYAP1R1, ADGRE1, ADGRE3, ADGRE5, ADM, ADM2, ADORA1, ADORA2A, ADORA2B, ADRA1A, ADRA1B, ADRA1D, ADRA2A, ADRA2B, ADRA2C, ADRB1, ADRB2, ADRB3, AGT, AGTR1, AGTR2, AKAP13, AMCF-II, APLN, APLNR, ARHGEF1, ARHGEF10L, ARHGEF11, ARHGEF12, ARHGEF15, ARHGEF16, ARHGEF17, ARHGEF18, ARHGEF19, ARHGEF2, ARHGEF25, ARHGEF26, ARHGEF3, ARHGEF33, ARHGEF37, ARHGEF38, ARHGEF39, ARHGEF5, ARHGEF6, ARHGEF7, ARHGEF9, ARRB1, ARRB2, AVP, AVPR1A, AVPR1B, AVPR2, BRS3, BTK, C3, C5, C5AR1, C5AR2, CALCB, CALCRL, CASR, CCL1, CCL16, CCL17, CCL19, CCL2, CCL20, CCL21, CCL22, CCL25, CCL27, CCL3L1, CCL4, CCL5, CCR1, CCR10, CCR2, CCR4, CCR5, CCR6, CCR7, CCR8, CCR9, CCRL2, CD55, CDC42, CGA, CHRM1, CHRM2, CHRM3, CHRM4, CHRM5, CMKLR1, CNR1, CNR2, CORT, CREB1, CRH, CRHBP, CRHR1, CRHR2, CXCL10, CXCL12, CXCL13, CXCL16, CXCL2, CXCL8, CXCL9, CXCR2, CXCR3, CXCR4, CXCR5, CXCR6, CYSLTR1, DAGLA, DAGLB, DGKA, DGKB, DGKD, DGKE, DGKG, DGKH, DGKI, DGKK, DGKQ, DGKZ, DRD2, DRD3, DRD4, DRD5, DRESS%, ECE1, ECE2, ECT2, EDN1, EDN2, EDN3, EDNRA, EDNRB, EFATHAM, EFATSHO, EGFR, F1S0T0, F1SRB6, F2, F2R, F2RL1, F2RL3, F6PXD5, FEEDCON, FFAR1, FFAR2, FFAR4, FGD1, FGD2, FGD3, FGD4, FSHB, FSHR, GABBR2, GAL, GALR1, GALR3, GCG, GCGR, GHRH, GHRHR, GHRL, GHSR, GIP, GIPR, GLP2R, GNA11, GNA12, GNA13, GNA14, GNAI1, GNAI2, GNAI3, GNAL, GNAQ, GNAT1, GNAT2, GNAT3, GNAZ, GNB1, GNB2, GNB3, GNB4, GNB5, GNG10, GNG11, GNG12, GNG13, GNG2, GNG3, GNG4, GNG5, GNG7, GNG8, GNGT1, GNRH1, GNRH2, GNRHR, GNRHR2, GPBAR1, GPER1, GPHA2, GPHB5, GPR132, GPR143, GPR17, GPR18, GPR183, GPR31, GPR35, GPR37, GPR37L1, GPR39, GPR55, GPR68, GPRC6A, GPSM1, GPSM2, GRB2, GRK2, GRK3, GRK5, GRK6, GRM1, GRM2, GRM3, GRM4, GRM5, GRM6, GRM7, GRM8, GRP, GRPR, HBEGF, HCAR1, HCAR2, HCRT, HCRTR1, HCRTR2, HRAS, HRH1, HRH2, HRH3, HTR1B, HTR1D, HTR1E, HTR1F, HTR2A, HTR2B, HTR2C, HTR4, HTR6, HTR7, HWT, I3LTJ3, IMF, INSL3, ITGA5, ITGB1, ITPR1, ITPR3, ITSN1, KEL, KRAS, LFW, LHB, LHCGR, LOC100154902, LOC100515345, LOC100516957, LOC100525396, LOC100621431, LOC110255211, LPAR1, LPAR2, LPAR3, LPAR4, LPAR5, LPAR6, LTB4R, LTB4R2, MAPK1, MAPK3, MAPK7, MC1R, MC2R, MC3R, MC4R, MC5R, MCF2, MCF2L, MCHR2, MGLL, MLN, MLNR, MMP3, MTNR1A, MTNR1B, NET1, NGEF, NLN, NMB, NMBR, NMUR1, NMUR2, NPB, NPBWR1, NPBWR2, NPFF, NPFFR1, NPFFR2, NPS, NPSR1, NPW, NPY, NPY2R, NPY4R, NPY5R, NRAS, NTS, NTSR1, NTSR2, OPN1LW, OPN1SW, OPN4, OPN5, OPRD1, OPRK1, OPRL1, OPRM1, OXT, OXTR, P2RY1, P2RY10, P2RY11, P2RY12, P2RY13, P2RY14, P2RY2, P2RY4, P2RY6, PAK1, PCP2, PDE10A, PDE11A, PDE1A, PDE1B, PDE1C, PDE2A, PDE3A, PDE3B, PDE4A, PDE4B, PDE4C, PDE4D, PDE7A, PDE7B, PDE8A, PDE8B, PDYN, PENK, PIK3CG, PIK3R1, PIK3R2, PIK3R3, PIK3R5, PIK3R6, PLA2G4A, PLCB1, PLCB2, PLCB3, PLCB4, PLEKHG2, PLEKHG5, PLPPR1, PLPPR2, PLPPR3, PLPPR4, PLPPR5, PLXNB1, PMCH, PNOC, POMC, PPBP, PPP1R1B, PPP2CA, PPP2CB, PPP2R1A, PPP2R1B, PPP2R5D, PPY, PREX1, PRKACA, PRKAR1A, PRKAR1B, PRKAR2A, PRKAR2B, PRKCA, PRKCD, PRKCE, PRKCG, PRKCQ, PRLH, PRLHR, PROK1, PROK2, PROKR1, PROKR2, PSAP, PTAFR, PTGDR, PTGER1, PTGER2, PTGER4, PTGFR, PTGIR, PTH, PTH2, PTH2R, PTHLH, PYY, Q197W4, QRFP, QRFPR, RAMP2, RAMP3, RASGRF2, RGR, RGS1, RGS11, RGS12, RGS13, RGS14, RGS16, RGS17, RGS18, RGS19, RGS2, RGS20, RGS21, RGS4, RGS5, RGS6, RGS7, RGS8, RGS9, RGSL1, RHO, RHOA, RHOB, RHOC, RLN2, RLN3, ROCK1, RPS6KA1, RPS6KA2, RRH, RXFP1, RXFP2, RXFP3, RXFP4, S1PR1, S1PR2, S1PR3, S1PR4, S1PR5, SHC1, SHEAR, SOS1, SOS2, SRC, SST, SSTR1, SSTR3, SSTR5, SUCNR1, TAC1, TAC3, TACR1, TACR2, TACR3, TAS1R1, TAS1R2, TAS1R3, TAS2R1, TAS2R10, TAS2R16, TAS2R3, TAS2R39, TAS2R4, TAS2R40, TAS2R41, TAS2R60, TAS2R7, TAS2R9, TBXA2R, TIAM1, TIAM2, TMIGD3, TRH, TRHR, TRIO, TRPC3, TRPC6, TRPC7, TSHB, TSHR, UCN, UCN2, UTS2, UTS2B, UTS2R, VAV1, VAV2, VIP, VIPR1, VIPR2, XCL1, XCR1, XK